Paraburkholderia_fungorum_MAG_02__testmultiplegenomes_RAST_fbamodel_SEED_model (TheMEMOLab/SalmonMicrobialGenomeAtlas_SMGA): molybdenum cofactor biosynthesis
Organism: Paraburkholderia fungorum
6 reactions and 7 genes.
The model file names no subsystems; reactions are grouped by the subsystem or pathway that their identifiers have in BiGG, VMH, KEGG or MetaCyc, so a group may be only a fragment of its pathway.

reaction | equation | compartment | EC | gene rule | PMID
rxn21729_c0: adenylyltransferase and sulfurtransferase MOCS3 | PPi + Carboxyadenylated-MPT-synthases -> ATP + MPT Synthases | cytosol_0 | 2.7.7.80 | Paraburkholderia_fungorum_MAG_02__testmultiplegenomes.RAST.CDS.8605 | -
rxn24830_c0: thiocarboxylated molybdopterin synthase cyclic pyranopterin monophosphate sulfurtransferase | Molybdopterin + 2 MPT Synthases -> H2O + 8-amino-2,12,12-trihydroxy-4,4a,5a,6,9,10,11,11a,12,12a-decahydro-[1,3,2]dioxaphosphinino[4',5':5,6]pyrano[3,2-g]pteridine 2-oxide + 2 Thiocarboxylated-MPT-synthases | cytosol_0 | 2.8.1.12 | Paraburkholderia_fungorum_MAG_02__testmultiplegenomes.RAST.CDS.1928 | -
rxn45996_c0 | H2O + (8S)-3',8-cyclo-7,8-dihydroguanosine 5'-triphosphate <-> PPi + 8-amino-2,12,12-trihydroxy-4,4a,5a,6,9,10,11,11a,12,12a-decahydro-[1,3,2]dioxaphosphinino[4',5':5,6]pyrano[3,2-g]pteridine 2-oxide | cytosol_0 | 4.6.1.17 | Paraburkholderia_fungorum_MAG_02__testmultiplegenomes.RAST.CDS.7932 | -
rxn45425_c0 | S-Adenosyl-L-methionine + GTP + A(H2) <-> L-Methionine + H+ + 5'-Deoxyadenosine + an oxidized electron carrier + (8S)-3',8-cyclo-7,8-dihydroguanosine 5'-triphosphate | cytosol_0 | 4.1.99.22 | Paraburkholderia_fungorum_MAG_02__testmultiplegenomes.RAST.CDS.3154 | -
rxn16574_c0: ATP:molybdopterin adenylyltransferase | ATP + Molybdopterin <-> PPi + 5'-O-{[({[(5aR,8R,9aR)-2-amino-4-oxo-6-sulfanyl-7-sulfido-3,5,5a,8,9a,10-hexahydro-4H-pyrano[3,2-g]pteridin-8-yl]methoxy}phosphinato)oxy]phosphinato}adenosine | cytosol_0 | 2.7.7.75 | Paraburkholderia_fungorum_MAG_02__testmultiplegenomes.RAST.CDS.3202 | -
rxn16583_c0: adenylyl molybdopterin molybdate molybdate transferase AMP forming | H+ + Molybdate + 5'-O-{[({[(5aR,8R,9aR)-2-amino-4-oxo-6-sulfanyl-7-sulfido-3,5,5a,8,9a,10-hexahydro-4H-pyrano[3,2-g]pteridin-8-yl]methoxy}phosphinato)oxy]phosphinato}adenosine -> H2O + AMP + Mo-molybdopterin | cytosol_0 | 2.10.1.1 | Paraburkholderia_fungorum_MAG_02__testmultiplegenomes.RAST.CDS.1930 or Paraburkholderia_fungorum_MAG_02__testmultiplegenomes.RAST.CDS.3156 | -

Genes: Paraburkholderia_fungorum_MAG_02__testmultiplegenomes.RAST.CDS.8605, Paraburkholderia_fungorum_MAG_02__testmultiplegenomes.RAST.CDS.3154, Paraburkholderia_fungorum_MAG_02__testmultiplegenomes.RAST.CDS.7932, Paraburkholderia_fungorum_MAG_02__testmultiplegenomes.RAST.CDS.1930, Paraburkholderia_fungorum_MAG_02__testmultiplegenomes.RAST.CDS.3156, Paraburkholderia_fungorum_MAG_02__testmultiplegenomes.RAST.CDS.1928, Paraburkholderia_fungorum_MAG_02__testmultiplegenomes.RAST.CDS.3202